Other glycan degradation - Saccharothrix syringae
KEGG pathway ssyi00511
Organism: Saccharothrix syringae (Prokaryotes > Bacteria > Actinomycetota > Saccharothrix)
The steps and any description are KEGG's general ones. This genome's genes are matched to them by orthology.
Class: Metabolism > Glycan biosynthesis and metabolism

## Genes
* EKG83_05720: neuraminidase [K01186; EC 3.2.1.18]
* EKG83_18510: exo-alpha-sialidase [K01186; EC 3.2.1.18]
* EKG83_02305: beta-N-acetylhexosaminidase [K12373; EC 3.2.1.52]
* EKG83_06390: beta-N-acetylhexosaminidase [K12373; EC 3.2.1.52]
* EKG83_22915: beta-hexosaminidase [K12373; EC 3.2.1.52]
* EKG83_41405: glycoside hydrolase family 2 protein [K01192; EC 3.2.1.25]
* EKG83_29265: glycoside hydrolase family 95 protein [K15923; EC 3.2.1.51]
* EKG83_34435: glycoside hydrolase family 95 protein [K15923; EC 3.2.1.51]
* EKG83_21995: glucan endo-1,6-beta-glucosidase [K01201; EC 3.2.1.45]
* EKG83_38325: glucosylceramidase [K01201; EC 3.2.1.45]
